Carbohydrate metabolism > sucrose metabolism > degradation > fructose kinase
Allium sativum, MapMan bin assignment (PLAZA 5.0)

Identifier: 3.1.4.4
Parent bin: Carbohydrate metabolism > sucrose metabolism > degradation

Genes assigned to this bin (9):
- Asa7G06502
- Asa2G05319
- Asa6G05898
- Asa4G02253
- Asa6G03792
- Asa1G02515
- Asa2G05321
- Asa3G02362
- Asa2G06354
